Pentose and glucuronate interconversions - Floricoccus penangensis
KEGG pathway fpen00040
Organism: Floricoccus penangensis (Prokaryotes > Bacteria > Bacilli > Floricoccus)
Projected from a reference pathway through KEGG orthologs, so not all of it need apply to this organism.
Only part of this genome's gene assignments is listed here.
Class: Metabolism > Carbohydrate metabolism

## Reactions
* D-Glucose 1-phosphate => UDP-glucose. UTP + D-Glucose 1-phosphate <=> Diphosphate + UDP-glucose (R00289, EC 2.7.7.9). Catalysed by UTP--glucose-1-phosphate uridylyltransferase: galU (KIW23_08675).
* 3-Dehydro-L-gulonate 6-phosphate => L-Xylulose 5-phosphate. 3-Dehydro-L-gulonate 6-phosphate + H+ <=> L-Xylulose 5-phosphate + CO2 (R07125, EC 4.1.1.85). Catalysed by 3-dehydro-L-gulonate-6-phosphate decarboxylase: KIW23_07095.
* L-Ribulose 5-phosphate <=> D-Xylulose 5-phosphate (R05850, EC 5.1.3.4). Catalysed by L-ribulose-5-phosphate 4-epimerase: KIW23_07085.
